Valine, leucine and isoleucine biosynthesis - Corynebacterium incognitum
KEGG pathway cik00290
Organism: Corynebacterium incognitum (Prokaryotes > Bacteria > Actinomycetota > Corynebacterium)
Derived from the reference map by orthology, which does not show that the pathway is active here.
Only part of this genome's gene assignments is listed here.
Class: Metabolism > Amino acid metabolism

Valine/isoleucine biosynthesis, pyruvate => valine / 2-oxobutanoate => isoleucine (module M00019, complete in this genome):
1) Pyruvate => (S)-2-Acetolactate. (S)-2-Acetolactate + CO2 <=> 2 Pyruvate (R00226, EC 2.2.1.6). Catalysed by acetolactate synthase I/III small subunit: ilvN (H0194_10610).
2) (S)-2-Acetolactate <=> 3-Hydroxy-3-methyl-2-oxobutanoic acid (R05071, EC 1.1.1.86). Catalysed by ketol-acid reductoisomerase: ilvC (H0194_10615).
3) 3-Hydroxy-3-methyl-2-oxobutanoic acid <=> (R)-2,3-Dihydroxy-3-methylbutanoate. (R)-2,3-Dihydroxy-3-methylbutanoate + NADP+ <=> 3-Hydroxy-3-methyl-2-oxobutanoic acid + NADPH + H+ (R04440, EC 1.1.1.86). Catalysed by ketol-acid reductoisomerase: ilvC.
* Alternative to steps 2-3: (S)-2-Acetolactate => (R)-2,3-Dihydroxy-3-methylbutanoate. (R)-2,3-Dihydroxy-3-methylbutanoate + NADP+ <=> (S)-2-Acetolactate + NADPH + H+ (R04439, EC 1.1.1.86). Catalysed by ketol-acid reductoisomerase: ilvC.
4) (R)-2,3-Dihydroxy-3-methylbutanoate => 3-Methyl-2-oxobutanoic acid. (R)-2,3-Dihydroxy-3-methylbutanoate <=> 3-Methyl-2-oxobutanoic acid + H2O (R04441, EC 4.2.1.9). Catalysed by dihydroxy-acid dehydratase: ilvD (H0194_10600).
5) 3-Methyl-2-oxobutanoic acid => L-Valine. Reaction R01214.
6) New starting compound: 2-Oxobutanoate => (S)-2-Aceto-2-hydroxybutanoate. Pyruvate + 2-Oxobutanoate <=> (S)-2-Aceto-2-hydroxybutanoate + CO2 (R08648, EC 2.2.1.6). Catalysed by acetolactate synthase I/III small subunit: ilvN.
7) (S)-2-Aceto-2-hydroxybutanoate <=> (R)-3-Hydroxy-3-methyl-2-oxopentanoate (R05069, EC 1.1.1.86). Catalysed by ketol-acid reductoisomerase: ilvC.
8) (R)-3-Hydroxy-3-methyl-2-oxopentanoate <=> (R)-2,3-Dihydroxy-3-methylpentanoate. (R)-2,3-Dihydroxy-3-methylpentanoate + NADP+ <=> (R)-3-Hydroxy-3-methyl-2-oxopentanoate + NADPH + H+ (R05068, EC 1.1.1.86). Catalysed by ketol-acid reductoisomerase: ilvC.
9) (R)-2,3-Dihydroxy-3-methylpentanoate => (S)-3-Methyl-2-oxopentanoic acid. (R)-2,3-Dihydroxy-3-methylpentanoate <=> (S)-3-Methyl-2-oxopentanoic acid + H2O (R05070, EC 4.2.1.9). Catalysed by dihydroxy-acid dehydratase: ilvD.
10) (S)-3-Methyl-2-oxopentanoic acid => L-Isoleucine. Reaction R02199.

Leucine biosynthesis, 2-oxoisovalerate => 2-oxoisocaproate (module M00432, complete in this genome):
1) 3-Methyl-2-oxobutanoic acid + Acetyl-CoA => alpha-Isopropylmalate. alpha-Isopropylmalate + CoA <=> Acetyl-CoA + 3-Methyl-2-oxobutanoic acid + H2O (R01213, EC 2.3.3.13). Catalysed by 2-isopropylmalate synthase: leuA (H0194_06515).
2) alpha-Isopropylmalate <=> (2R,3S)-3-Isopropylmalate. alpha-Isopropylmalate <=> 2-Isopropylmaleate + H2O (R03968, EC 4.2.1.33). Catalysed by 3-isopropylmalate/(R)-2-methylmalate dehydratase large subunit: leuC (H0194_10625); 3-isopropylmalate/(R)-2-methylmalate dehydratase small subunit: leuD (H0194_10630). Then: (2R,3S)-3-Isopropylmalate <=> 2-Isopropylmaleate + H2O (R04001, EC 4.2.1.33). Catalysed by 3-isopropylmalate/(R)-2-methylmalate dehydratase large subunit: leuC; 3-isopropylmalate/(R)-2-methylmalate dehydratase small subunit: leuD.
3) (2R,3S)-3-Isopropylmalate => 4-Methyl-2-oxopentanoate. Reaction R04426 then R01652.

Further reactions:
* L-Threonine => 2-Oxobutanoate. L-Threonine <=> 2-Oxobutanoate + Ammonia (R00996, EC 4.3.1.19). Catalysed by threonine dehydratase: ilvA (H0194_01925).
* (R)-2-Methylmalate => 2-Methylmaleate. (R)-2-Methylmalate <=> 2-Methylmaleate + H2O (R03896, EC 4.2.1.35). Catalysed by 3-isopropylmalate/(R)-2-methylmalate dehydratase large subunit: leuC; 3-isopropylmalate/(R)-2-methylmalate dehydratase small subunit: leuD.
* 2-Methylmaleate => D-erythro-3-Methylmalate. 2-Methylmaleate + H2O <=> D-erythro-3-Methylmalate (R03898, EC 4.2.1.35). Catalysed by 3-isopropylmalate/(R)-2-methylmalate dehydratase large subunit: leuC; 3-isopropylmalate/(R)-2-methylmalate dehydratase small subunit: leuD.

Modules complete in this genome:
* Valine/isoleucine biosynthesis, pyruvate => valine / 2-oxobutanoate => isoleucine (M00019)
* Isoleucine biosynthesis, threonine => 2-oxobutanoate => isoleucine (M00570)
* Leucine biosynthesis, 2-oxoisovalerate => 2-oxoisocaproate (M00432)
